Prephenate biosynthesis in Gossypium armourianum

Class: Metabolic intermediate biosynthesis. Proteins placed by automatic annotation (unreviewed entries).

Sub-pathway: prephenate from chorismate
Step 1 of 1: chorismate mutase (EC 5.4.99.5). Genes: Goarm_016029 (A0A7J9JAZ0), Goarm_016033 (A0A7J9JAZ4), Goarm_008168 (A0A7J9JP32), Goarm_004937 (A0A7J9JYB3), Goarm_022868 (A0A7J9KES5)
  chorismate = prephenate [RHEA:13897]
